Organism: Shewanella psychrophila. Proteins placed by automatic annotation (unreviewed entries).

Sub-pathway: sn-glycerol 3-phosphate from glycerol
Step 1 of 1: glycerol kinase (EC 2.7.1.30). Genes: glpK (Sps_03283, A0A1S6HSC2)
  glycerol + ATP = sn-glycerol 3-phosphate + ADP + H(+) [RHEA:21644]

Pathway: glycerol degradation via glycerol kinase pathway (polyol metabolism) in Shewanella psychrophila.
